Pathway: Phenylalanine metabolism - Cyprinodon variegatus (sheepshead minnow)
KEGG pathway cvg00360
Organism: Cyprinodon variegatus (sheepshead minnow) (Eukaryotes > Animals > Fishes > other Teleostei)
Derived from the reference map by orthology, which does not show that the pathway is active here.
Class: Metabolism > Amino acid metabolism

## Reactions
* Phenylpyruvate <=> L-Phenylalanine. L-Phenylalanine + 2-Oxoglutarate <=> Phenylpyruvate + L-Glutamate (R00694, EC 2.6.1.1, 2.6.1.5). Catalysed by tyrosine aminotransferase: tat (107089575); aspartate aminotransferase, cytoplasmic: got1 (107091903), 107081991; aspartate aminotransferase, mitochondrial: got2b (107105077).
* Phenylpyruvate => 2-Hydroxyphenylacetate. Phenylpyruvate + Oxygen <=> 2-Hydroxyphenylacetate + CO2 (R01372, EC 1.13.11.27). Catalysed by 4-hydroxyphenylpyruvate dioxygenase: hpdb (107092762), hpda (107090343).
* Phenylacetaldehyde <=> Phenylacetic acid. Phenylacetaldehyde + NAD+ + H2O <=> Phenylacetic acid + NADH + H+ (R02536, EC 1.2.1.5). Catalysed by aldehyde dehydrogenase (NAD(P)+): aldh3b4 (107097252), aldh3b1 (107104032).
* Phenylacetaldehyde <=> Phenylacetic acid. Phenylacetaldehyde + NADP+ + H2O <=> Phenylacetic acid + NADPH + H+ (R02537, EC 1.2.1.5). Catalysed by aldehyde dehydrogenase (NAD(P)+): aldh3b4, aldh3b1.
* Phenylpyruvate <=> 2-Hydroxy-3-phenylpropenoate (R01378, EC 5.3.2.1). Catalysed by phenylpyruvate tautomerase: mif (107101020).
* L-Phenylalanine => Phenylpyruvate. L-Phenylalanine + H2O + Oxygen <=> Phenylpyruvate + Ammonia + Hydrogen peroxide (R00689, EC 1.4.3.2). Catalysed by L-amino-acid oxidase: 107099630, 107099631, 107099633, 107099634, 107099636, 107082273, 107103271.
* L-Phenylalanine => Phenethylamine. L-Phenylalanine <=> Phenethylamine + CO2 (R00699, EC 4.1.1.28). Catalysed by aromatic-L-amino-acid/L-tryptophan decarboxylase: ddc (107094111).
* Phenethylamine <=> Phenylacetaldehyde. Phenethylamine + Oxygen + H2O <=> Phenylacetaldehyde + Ammonia + Hydrogen peroxide (R02613, EC 1.4.3.21, 1.4.3.4). Catalysed by monoamine oxidase: si:ch211-127i16.2 (107102244), 107104513; primary-amine oxidase: aoc2 (107102239).
* L-Phenylalanine => L-Tyrosine. Tetrahydrobiopterin + L-Phenylalanine + Oxygen <=> Dihydrobiopterin + L-Tyrosine + H2O (R01795, EC 1.14.16.1). Catalysed by phenylalanine-4-hydroxylase: pah (107085236).

## Compounds on the reference map, across all species
Pyruvate; Acetyl-CoA; Succinate; L-Phenylalanine; L-Tyrosine; Acetaldehyde; Succinyl-CoA; Fumarate; Phenylpyruvate; trans-Cinnamate; Benzoyl-CoA; Phenylacetyl-CoA; 2-Hydroxy-2,4-pentadienoate; Phenylacetaldehyde; 4-Hydroxyphenylacetate; 3-(2-Hydroxyphenyl)propanoate; trans-2-Hydroxycinnamate; alpha-Oxo-benzeneacetic acid; 3-Oxoadipyl-CoA; D-Phenylalanine; 2-Phenylacetamide; 2-Hydroxy-3-phenylpropenoate; N-Acetyl-L-phenylalanine; 4-Hydroxy-2-oxopentanoate; 3-(2,3-Dihydroxyphenyl)propanoate; Phenylacetylglutamine; 2-Hydroxy-6-oxonona-2,4-diene-1,9-dioate; Phenethylamine; 3-Hydroxyphenylacetate; Phenylacetylglycine; Phenyllactate; Phenylpropanoate; 2-Hydroxyphenylacetate; Phenylethyl alcohol; 2,6-Dihydroxyphenylacetate; Phenylacetic acid; 3-(3-Hydroxyphenyl)propanoic acid; cis-3-(Carboxy-ethyl)-3,5-cyclo-hexadiene-1,2-diol; trans-3-Hydroxycinnamate; cis-3-(3-Carboxyethenyl)-3,5-cyclohexadiene-1,2-diol; trans-2,3-Dihydroxycinnamate; 2-Hydroxy-6-ketononatrienedioate; 5-Carboxy-2-pentenoyl-CoA; (3S)-3-Hydroxyadipyl-CoA; Phenylglyoxylyl-CoA; 3-Oxo-5,6-dehydrosuberyl-CoA; 3-Oxo-5,6-dehydrosuberyl-CoA semialdehyde; 2-Oxepin-2(3H)-ylideneacetyl-CoA; 2-(1,2-Epoxy-1,2-dihydrophenyl)acetyl-CoA

## Related pathways
* Glycolysis / Gluconeogenesis; Citrate cycle (TCA cycle); Tyrosine metabolism; Phenylalanine, tyrosine and tryptophan biosynthesis
